One subsystem of AGORA2 Shuttleworthia satelles DSM 14600, a genome-scale metabolic model of Shuttleworthia satelles DSM 14600, version 2.01: 14 reactions and 1 gene.

reaction | equation | compartment | EC | gene rule | PMID
Chorismate pyruvate lyase | chorismate => 4-hydroxybenzoate + Pyruvate | cytosol | 4.1.3.40 | - | -
Hydroxybenzoate octaprenyltransferase | 4-hydroxybenzoate + all-trans-Octaprenyl diphosphate => 3-Octaprenyl-4-hydroxybenzoate + Diphosphate | cytosol | 2.5.1.39 | - | -
Octaprenyl-hydroxybenzoate decarboxylase | 3-Octaprenyl-4-hydroxybenzoate + proton => 2-Octaprenylphenol + Carbon dioxide | cytosol | 4.1.1.- | - | -
2-Octaprenylphenol hydroxylase (anaerobic) | 2-Octaprenylphenol + 2 ATP + 3 Water + Nicotinamide adenine dinucleotide => 2-Octaprenyl-6-hydroxyphenol + 2 ADP + 3 proton + Nicotinamide adenine dinucleotide - reduced + 2 hydrogenphosphate | cytosol | - | - | -
2-octaprenyl-6-hydroxyphenol methylase | 2-Octaprenyl-6-hydroxyphenol + S-Adenosyl-L-methionine => 2-Octaprenyl-6-methoxyphenol + S-Adenosyl-L-homocysteine + proton | cytosol | 2.1.1.222, 2.1.1.64 | - | -
2-octaprenyl-6-methoxyphenol hydroxylase (anaerobic) | 2-Octaprenyl-6-methoxyphenol + 2 ATP + 3 Water + Nicotinamide adenine dinucleotide => 2-Octaprenyl-6-methoxy-1,4-benzoquinol + 2 ADP + 3 proton + Nicotinamide adenine dinucleotide - reduced + 2 hydrogenphosphate | cytosol | 1.14.13.- | - | -
2-Octaprenyl-6-methoxy-benzoquinol methylase | 2-Octaprenyl-6-methoxy-1,4-benzoquinol + S-Adenosyl-L-methionine => 2-Octaprenyl-3-methyl-6-methoxy- 1,4-benzoquinol + S-Adenosyl-L-homocysteine + proton | cytosol | 2.1.1.201 | - | -
2-Octaprenyl-3-methyl-6-methoxy-1,4-benzoquinol hydroxylase (anaerobic) | 2-Octaprenyl-3-methyl-6-methoxy- 1,4-benzoquinol + 2 ATP + 3 Water + Nicotinamide adenine dinucleotide => 2-Octaprenyl-3-methyl-5-hydroxy-6-methoxy-1,4-benzoquinol + 2 ADP + 3 proton + Nicotinamide adenine dinucleotide - reduced + 2 hydrogenphosphate | cytosol | 1.14.13.- | - | -
3-Dimethylubiquinonol 3-methyltransferase | 2-Octaprenyl-3-methyl-5-hydroxy-6-methoxy-1,4-benzoquinol + S-Adenosyl-L-methionine => S-Adenosyl-L-homocysteine + proton + Ubiquinol-8 | cytosol | 2.1.1.64 | - | -
S-adenosylmethione:2-demthylmenaquinone methyltransferase (menaquinone 7), reversed | S-Adenosyl-L-homocysteine + proton + Menaquinone 7 => 2-Demethylmenaquinone 7 + S-Adenosyl-L-methionine | cytosol | 2.1.1.163 | - | -
1,4-dihydroxy-2-naphthoate polyprenyltransferase | 2-Demethylmenaquinone 7 + Carbon dioxide + Nicotinamide adenine dinucleotide - reduced + Diphosphate => 1,4-Dihydroxy-2-naphthoate + all-trans-Heptaprenyl diphosphate + Nicotinamide adenine dinucleotide | cytosol | 2.5.1.74 | - | -
1,4-dihydroxy-2-naphthoate octaprenyltransferase | 1,4-Dihydroxy-2-naphthoate + proton + all-trans-Octaprenyl diphosphate => 2-Demethylmenaquinol 8 + Carbon dioxide + Diphosphate | cytosol | 2.5.1.74 | - | -
S-adenosylmethione:2-demthylmenaquinone methyltransferase (menaquinone 8) | 2-Demethylmenaquinone 8 + S-Adenosyl-L-methionine => S-Adenosyl-L-homocysteine + proton + Menaquinone 8 | cytosol | - | GCWU000342_RS08120 | -
2-heptaprenyl-1,4-naphthoquinone methyltransferase (EC 2.1.1.163) | S-Adenosyl-L-methionine + Demethylphylloquinone <=> S-Adenosyl-L-homocysteine + proton + phylloquinone | cytosol | 2.1.1.- | GCWU000342_RS08120 or GCWU000342_RS08120 | -

Subsystem: Ubiquinone and other terpenoid-quinone biosynthesis